MapMan bin: Cell cycle organisation > mitosis and meiosis > sister chromatid separation > cohesin regulator complex > component SCC3
Species: Pisum sativum
Database: MapMan bin assignment (PLAZA 5.0)
Identifier: 13.3.4.1.5
Parent bin: Cell cycle organisation > mitosis and meiosis > sister chromatid separation > cohesin regulator complex

Genes assigned to this bin (1):
- Psat3g025520
